Organism: Medicago truncatula
Source: MapMan bin assignment (PLAZA 5.0)

Genes assigned to this bin (1):
- Medtr1g038340

MapMan bin: RNA processing > pre-mRNA splicing > spliceosome-associated non-snRNP MOS4-associated complex (MAC) > associated components > component MOS2
Identifier: 16.2.5.2.8
Parent bin: RNA processing > pre-mRNA splicing > spliceosome-associated non-snRNP MOS4-associated complex (MAC) > associated components
